# Dca54749 targets

Organism: Dianthus caryophyllus
Source: PlantRegMap
Method: promoter scan with the factor's binding motif, no further support

Genes with the motif in their promoter (1133):
Dca38272, Dca56257, Dca47490, Dca29187, Dca21856, Dca20670, Dca53303, Dca53011, Dca9845, Dca53942, Dca62495, Dca9989, Dca3186, Dca4714, Dca8, Dca35522, Dca24438, Dca52496, Dca570, Dca59773, Dca32555, Dca24683, Dca51717, Dca12431, Dca51704,
Dca579, Dca52466, Dca51284, Dca7445, Dca39192, Dca42612, Dca17897, Dca27810, Dca13041, Dca46064, Dca7246, Dca13499, Dca30593, Dca39893, Dca15485, Dca17320, Dca44826, Dca58918, Dca6357, Dca49269, Dca33300, Dca61236, Dca14755, Dca61276, Dca32780,
Dca37435, Dca14108, Dca61282, Dca61903, Dca25386, Dca26528, Dca27881, Dca42785, Dca32875, Dca47057, Dca13040, Dca3016, Dca55093, Dca57050, Dca7705, Dca57927, Dca13548, Dca58391, Dca30997, Dca5977, Dca44855, Dca27440, Dca13987, Dca57678, Dca47524,
Dca60058, Dca53361, Dca54526, Dca39472, Dca54147, Dca47402, Dca51356, Dca37359, Dca15483, Dca39480, Dca6426, Dca16046, Dca42326, Dca1923, Dca27261, Dca30652, Dca39995, Dca8434, Dca59467, Dca26886, Dca13881, Dca56318, Dca47411, Dca6395, Dca60556,
Dca60734, Dca3266, Dca48644, Dca13796, Dca23203, Dca43796, Dca13197, Dca42497, Dca27652, Dca27200, Dca35051, Dca31897, Dca40729, Dca1880, Dca2056, Dca9915, Dca1764, Dca31817, Dca29671, Dca20724, Dca22379, Dca62036, Dca6703, Dca33270, Dca47911,
Dca15631, Dca54258, Dca29565, Dca20402, Dca3092, Dca2573, Dca15136, Dca44372, Dca39464, Dca35788, Dca2257, Dca4681, Dca43872, Dca38424, Dca33084, Dca17507, Dca6527, Dca38870, Dca28158, Dca6668, Dca58142, Dca12635, Dca61379, Dca6344, Dca33870,
Dca43344, Dca19753, Dca55591, Dca28190, Dca44454, Dca32665, Dca14318, Dca51509, Dca8261, Dca39081, Dca56897, Dca17437, Dca14381, Dca4339, Dca10393, Dca46236, Dca26855, Dca59496, Dca45229, Dca22896, Dca29943, Dca17069, Dca8282, Dca44707, Dca23893,
Dca54548, Dca2533, Dca35613, Dca23363, Dca1700, Dca15268, Dca25062, Dca31530, Dca8680, Dca51486, Dca12208, Dca10270, Dca49719, Dca21401, Dca55110, Dca51173, Dca10693, Dca30880, Dca12598, Dca15900, Dca1948, Dca25636, Dca5138, Dca54056, Dca16222,
Dca5587, Dca14312, Dca23244, Dca15331, Dca6087, Dca26115, Dca22974, Dca37170, Dca18564, Dca38918, Dca24253, Dca41628, Dca26935, Dca33197, Dca298, Dca47558, Dca28070, Dca13126, Dca25782, Dca45762, Dca5971, Dca56758, Dca58434, Dca24208, Dca24039,
Dca59048, Dca61072, Dca27147, Dca1400, Dca29935, Dca40008, Dca14687, Dca61972, Dca22601, Dca27624, Dca5493, Dca22836, Dca60472, Dca44144, Dca61182, Dca6446, Dca20333, Dca16147, Dca18903, Dca12188, Dca13093, Dca33571, Dca44637, Dca5490, Dca27579,
Dca11632, Dca43042, Dca27744, Dca33755, Dca48581, Dca34600, Dca20729, Dca31882, Dca43996, Dca1097, Dca54304, Dca49615, Dca34420, Dca43582, Dca28375, Dca47034, Dca14277, Dca56756, Dca54296, Dca8385, Dca32819, Dca35473, Dca19768, Dca48600, Dca31379,
Dca40002, Dca26662, Dca37241, Dca21759, Dca9219, Dca1560, Dca14840, Dca3106, Dca19629, Dca14039, Dca46330, Dca10591, Dca18824, Dca41954, Dca5916, Dca26942, Dca14578, Dca39421, Dca28810, Dca10023, Dca11074, Dca43661, Dca5108, Dca33231, Dca44702,
Dca10783, Dca2202, Dca25494, Dca55730, Dca62238, Dca60797, Dca6342, Dca22170, Dca53941, Dca44562, Dca25718, Dca27452, Dca12574, Dca1042, Dca9382, Dca31157, Dca51607, Dca35395, Dca22357, Dca31942, Dca29761, Dca22539, Dca15484, Dca61419, Dca1314,
Dca16894, Dca25453, Dca38053, Dca15141, Dca12485, Dca50295, Dca37765, Dca18029, Dca624, Dca23159, Dca39473, Dca17520, Dca41128, Dca49005, Dca9739, Dca19938, Dca13196, Dca32239, Dca55515, Dca51110, Dca34786, Dca37806, Dca7804, Dca49549, Dca50333,
Dca58882, Dca57192, Dca52397, Dca15453, Dca49544, Dca54452, Dca37565, Dca13711, Dca1080, Dca12033, Dca48237, Dca62455, Dca42653, Dca45976, Dca12573, Dca2654, Dca3392, Dca7846, Dca21192, Dca10486, Dca52752, Dca11723, Dca9084, Dca46695, Dca46537,
Dca6466, Dca53103, Dca23878, Dca21334, Dca3017, Dca25485, Dca52929, Dca43395, Dca23020, Dca49720, Dca1867, Dca44370, Dca33469, Dca13873, Dca61761, Dca41436, Dca26643, Dca9524, Dca60654, Dca39420, Dca30306, Dca36971, Dca20897, Dca42195, Dca2519,
Dca41951, Dca26459, Dca15181, Dca39816, Dca55471, Dca41251, Dca56542, Dca18305, Dca26080, Dca45982, Dca13695, Dca58226, Dca18988, Dca23651, Dca60659, Dca58392, Dca8284, Dca31149, Dca12809, Dca55111, Dca17524, Dca3367, Dca25662, Dca53560, Dca14918,
Dca58150, Dca24933, Dca25898, Dca5788, Dca6199, Dca56154, Dca42673, Dca8324, Dca10789, Dca45624, Dca34881, Dca33899, Dca23607, Dca62594, Dca11902, Dca60565, Dca61231, Dca52390, Dca42428, Dca11614, Dca42185, Dca30540, Dca30403, Dca13276, Dca6411,
Dca59548, Dca55314, Dca25251, Dca24664, Dca53157, Dca19237, Dca8432, Dca22928, Dca28433, Dca364, Dca19504, Dca2901, Dca60739, Dca37781, Dca21589, Dca56823, Dca38114, Dca27439, Dca1553, Dca50083, Dca37824, Dca36915, Dca816, Dca19264, Dca36405,
Dca44541, Dca52239, Dca11845, Dca12657, Dca27586, Dca1582, Dca17850, Dca35361, Dca59339, Dca40429, Dca4829, Dca17915, Dca4795, Dca15925, Dca45215, Dca40581, Dca59907, Dca2930, Dca32969, Dca14019, Dca28585, Dca22867, Dca42611, Dca40323, Dca61991,
Dca45258, Dca25704, Dca8694, Dca25325, Dca13084, Dca26525, Dca36587, Dca23059, Dca37569, Dca6906, Dca46043, Dca32738, Dca12479, Dca9209, Dca22967, Dca40321, Dca38310, Dca27184, Dca41610, Dca9040, Dca5925, Dca33021, Dca20417, Dca32416, Dca25057,
Dca18737, Dca38873, Dca26409, Dca7812, Dca18464, Dca44302, Dca59134, Dca27179, Dca38115, Dca23241, Dca9814, Dca24267, Dca22987, Dca25576, Dca22415, Dca59518, Dca13004, Dca18545, Dca5244, Dca40040, Dca213, Dca43731, Dca12025, Dca42510, Dca23933,
Dca29202, Dca33634, Dca16683, Dca57869, Dca61599, Dca1234, Dca34123, Dca34522, Dca33329, Dca55145, Dca17087, Dca32470, Dca40337, Dca48510, Dca25033, Dca20039, Dca52424, Dca4016, Dca51470, Dca26801, Dca60355, Dca32007, Dca33617, Dca4735, Dca26430,
Dca13012, Dca47982, Dca34180, Dca32725, Dca19144, Dca21927, Dca17616, Dca46970, Dca408, Dca52497, Dca344, Dca37126, Dca18604, Dca503, Dca7943, Dca48889, Dca21259, Dca7793, Dca47803, Dca33773, Dca38852, Dca38898, Dca16194, Dca51277, Dca5996,
Dca11248, Dca29720, Dca34124, Dca30586, Dca32213, Dca33802, Dca20794, Dca45451, Dca29574, Dca44463, Dca15077, Dca15446, Dca5399, Dca35489, Dca3711, Dca36360, Dca43099, Dca35406, Dca29062, Dca54194, Dca16688, Dca19725, Dca9335, Dca9201, Dca31376,
Dca21802, Dca4157, Dca27721, Dca34955, Dca41605, Dca8091, Dca23766, Dca49761, Dca13797, Dca30773, Dca8313, Dca18563, Dca58363, Dca33862, Dca51142, Dca27907, Dca28941, Dca30814, Dca51360, Dca4748, Dca18337, Dca43041, Dca32720, Dca37112, Dca945,
Dca54699, Dca62541, Dca4389, Dca46256, Dca7467, Dca46629, Dca60450, Dca30056, Dca12454, Dca2761, Dca46855, Dca58262, Dca21351, Dca23297, Dca19767, Dca57112, Dca62519, Dca22404, Dca61239, Dca49449, Dca21381, Dca46852, Dca2275, Dca36559, Dca61258,
Dca6905, Dca17499, Dca12821, Dca4099, Dca33725, Dca14276, Dca49145, Dca57964, Dca25807, Dca3480, Dca60796, Dca47183, Dca7592, Dca21925, Dca22074, Dca35848, Dca26311, Dca52377, Dca42720, Dca9080, Dca56254, Dca5189, Dca55037, Dca5375, Dca32105,
Dca20261, Dca47250, Dca22638, Dca30264, Dca52655, Dca23545, Dca25231, Dca27427, Dca38516, Dca15398, Dca25692, Dca16033, Dca41908, Dca56693, Dca16382, Dca26250, Dca29031, Dca25944, Dca20358, Dca34779, Dca24495, Dca54226, Dca51591, Dca21566, Dca2943,
Dca37697, Dca10231, Dca31424, Dca30173, Dca20710, Dca2453, Dca26109, Dca35490, Dca58824, Dca48448, Dca26372, Dca39393, Dca29079, Dca18354, Dca36358, Dca21188, Dca47697, Dca35101, Dca31294, Dca27649, Dca58250, Dca60153, Dca44001, Dca22989, Dca31677,
Dca19582, Dca6745, Dca47818, Dca58025, Dca5706, Dca23982, Dca52189, Dca12510, Dca34770, Dca47521, Dca26891, Dca37139, Dca28290, Dca18630, Dca59204, Dca13048, Dca17239, Dca39386, Dca29710, Dca52519, Dca24231, Dca4915, Dca24739, Dca19814, Dca61709,
Dca61808, Dca12108, Dca41505, Dca51800, Dca18041, Dca60382, Dca3459, Dca8131, Dca52656, Dca32814, Dca32653, Dca48626, Dca54316, Dca53653, Dca23162, Dca35606, Dca27294, Dca15433, Dca37336, Dca25926, Dca57799, Dca17107, Dca59290, Dca49969, Dca105,
Dca35702, Dca9422, Dca2258, Dca48707, Dca45587, Dca17869, Dca50413, Dca56564, Dca32095, Dca29059, Dca50232, Dca15552, Dca21777, Dca60584, Dca52800, Dca28949, Dca14392, Dca1283, Dca6669, Dca27690, Dca5218, Dca35488, Dca34187, Dca19134, Dca11498,
Dca46324, Dca14690, Dca62048, Dca32714, Dca45703, Dca57307, Dca31592, Dca58334, Dca31710, Dca26310, Dca18142, Dca41756, Dca28608, Dca23121, Dca10738, Dca14431, Dca32063, Dca43552, Dca55774, Dca24913, Dca45367, Dca56796, Dca54767, Dca28454, Dca14334,
Dca2974, Dca29701, Dca13551, Dca2800, Dca58044, Dca24873, Dca32205, Dca6775, Dca39384, Dca26034, Dca49680, Dca49011, Dca39568, Dca33079, Dca62033, Dca13485, Dca62199, Dca47646, Dca41517, Dca34363, Dca27376, Dca39046, Dca40144, Dca26335, Dca29390,
Dca21017, Dca482, Dca24754, Dca26180, Dca20774, Dca16113, Dca41570, Dca56346, Dca287, Dca34391, Dca18757, Dca8782, Dca30464, Dca2636, Dca5395, Dca24376, Dca37816, Dca43956, Dca53021, Dca8863, Dca28069, Dca1163, Dca5924, Dca62604, Dca28555,
Dca33155, Dca55092, Dca48956, Dca47743, Dca59289, Dca26441, Dca53698, Dca31950, Dca31201, Dca14261, Dca28248, Dca24431, Dca7048, Dca34039, Dca36406, Dca23945, Dca9746, Dca37240, Dca6650, Dca12065, Dca57390, Dca810, Dca35900, Dca44960, Dca3748,
Dca11686, Dca16818, Dca27675, Dca44225, Dca48235, Dca52620, Dca44506, Dca50839, Dca33700, Dca61908, Dca58602, Dca11860, Dca37082, Dca3315, Dca34192, Dca41750, Dca7942, Dca46225, Dca43714, Dca36712, Dca52018, Dca45141, Dca31512, Dca48982, Dca34939,
Dca56282, Dca29714, Dca20754, Dca8676, Dca53561, Dca57188, Dca51960, Dca16829, Dca26823, Dca39518, Dca58483, Dca9925, Dca48991, Dca57707, Dca48163, Dca23790, Dca10981, Dca37225, Dca32567, Dca31902, Dca21713, Dca25717, Dca18259, Dca43235, Dca24932,
Dca32296, Dca50225, Dca26019, Dca24462, Dca37731, Dca14163, Dca39104, Dca29963, Dca42613, Dca8868, Dca11786, Dca42016, Dca6338, Dca38413, Dca8845, Dca18136, Dca3146, Dca32963, Dca18867, Dca30440, Dca61181, Dca18445, Dca42132, Dca6074, Dca6339,
Dca62301, Dca18037, Dca31532, Dca56100, Dca18649, Dca10978, Dca38775, Dca27317, Dca52454, Dca46046, Dca37780, Dca21997, Dca54538, Dca55716, Dca44317, Dca41207, Dca61818, Dca3677, Dca54360, Dca26498, Dca53243, Dca22577, Dca15587, Dca7865, Dca36681,
Dca46924, Dca33034, Dca30350, Dca35039, Dca6731, Dca13997, Dca20112, Dca44274, Dca14850, Dca40300, Dca45379, Dca10560, Dca46525, Dca3445, Dca51053, Dca18862, Dca48128, Dca10053, Dca12837, Dca54637, Dca59139, Dca21979, Dca16803, Dca56299, Dca54899,
Dca12988, Dca27792, Dca45605, Dca59982, Dca18603, Dca11442, Dca56354, Dca31862, Dca54812, Dca39302, Dca21224, Dca24976, Dca23425, Dca45464, Dca934, Dca20325, Dca34940, Dca41566, Dca8148, Dca49271, Dca7549, Dca32807, Dca55325, Dca58474, Dca49772,
Dca7734, Dca48992, Dca10629, Dca8696, Dca5834, Dca30417, Dca10628, Dca14702, Dca9287, Dca1715, Dca39055, Dca21647, Dca2754, Dca28287, Dca44045, Dca54524, Dca17977, Dca32723, Dca44752, Dca33726, Dca14098, Dca12702, Dca8996, Dca4731, Dca45115,
Dca8093, Dca30420, Dca35423, Dca21159, Dca38985, Dca46451, Dca377, Dca36450, Dca34668, Dca33087, Dca32431, Dca35276, Dca23987, Dca40738, Dca10635, Dca4830, Dca46697, Dca27977, Dca47239, Dca30023, Dca15366, Dca26700, Dca667, Dca42719, Dca47041,
Dca21859, Dca11127, Dca9622, Dca27013, Dca15140, Dca34868, Dca44183, Dca60053
